(S)-allantoin degradation in Blautia liquoris

Class: Nitrogen metabolism. Proteins placed by automatic annotation (unreviewed entries).

Sub-pathway: allantoate from (S)-allantoin
Step 1 of 1: allantoinase (EC 3.5.2.5). Genes: allB (INP51_01720, A0A7M2RHJ0)
  (S)-allantoin + H2O = allantoate + H(+) [RHEA:17029]
